A KEGG organism pathway
Organism: Slackia heliotrinireducens (Prokaryotes > Bacteria > Actinomycetota > Slackia)
Projected from a reference pathway through KEGG orthologs, so not all of it need apply to this organism.

Genes:
  Shel_05840: DNA/RNA helicase, superfamily I [K03657; EC 5.6.2.4]
  Shel_06110: DNA/RNA helicase, superfamily I [K03657; EC 5.6.2.4]
  Shel_16340: DNA/RNA helicase, superfamily I [K03657; EC 5.6.2.4]
  Shel_22720: hypothetical protein [K03657; EC 5.6.2.4]
  Shel_22770: hypothetical protein [K03657; EC 5.6.2.4]
  Shel_12180: exodeoxyribonuclease VII, large subunit [K03601; EC 3.1.11.6]
  Shel_08010: hypothetical protein [K03602; EC 3.1.11.6]
  Shel_12190: Exodeoxyribonuclease VII small subunit [K03602; EC 3.1.11.6]
  Shel_21910: single-stranded-DNA-specific exonuclease RecJ [K07462; EC 3.1.-.-]
  Shel_20180: single-stranded DNA-binding protein [K03111]
  Shel_20510: single-stranded DNA-binding protein [K03111]
  Shel_27910: single stranded DNA-binding protein [K03111]
  Shel_21370: DNA-directed DNA polymerase III PolC [K02337; EC 2.7.7.7]
  Shel_00020: DNA polymerase III, beta subunit [K02338; EC 2.7.7.7]
  Shel_02330: DNA polymerase III, subunit gamma/tau [K02343; EC 2.7.7.7]
  Shel_10260: DNA polymerase III, delta subunit [K02340; EC 2.7.7.7]
  Shel_16180: DNA polymerase III, gamma/tau subunit [K02341; EC 2.7.7.7]
  Shel_26670: DNA ligase, NAD-dependent [K01972; EC 6.5.1.2]
  Shel_20420: DNA adenine methylase Dam [K06223; EC 2.1.1.72]

Name of this pathway: Mismatch repair - Slackia heliotrinireducens
KEGG pathway shi03430
Class: Genetic Information Processing > Replication and repair
